Phosphatidylinositol signaling pathway in Amazona guildingii

Class: Signal transduction. Proteins placed by automatic annotation (unreviewed entries).

Member. Genes: Inpp4b (AMAGUI_R08873, A0A7L0M6B3)
  1D-myo-inositol 3,4-bisphosphate + H2O = 1D-myo-inositol 3-phosphate + phosphate [RHEA:43388]
